EMBL GEMs Phaeospirillum molischianum DSM 120: Glycerophospholipid metabolism
Organism: Phaeospirillum molischianum DSM 120
122 reactions and 16 genes.
The model file names no subsystems; reactions are grouped by the subsystem or pathway that their identifiers have in BiGG, VMH, KEGG or MetaCyc, so a group may be only a fragment of its pathway.

- Dodecanoyl-ACP (n-C12:0ACP) + H+ + Phosphate => Acyl carrier protein + Dodecanoly-phosphate (n-C12:0) in the cytosol. Acyl-(acyl carrier protein):phosphate acyltransferase (C12:0), encoded by WP_002729774.1.
- Dodecanoly-phosphate (n-C12:0) + Glycerol 3-phosphate => 1-dodecanoyl-sn-glycerol 3-phosphate + H+ + Phosphate in the cytosol. Acyl-phosphate:glycerol-3-phosphate acyltransferase (C12:0), encoded by WP_040566724.1.
- 1-dodecanoyl-sn-glycerol 3-phosphate + Dodecanoyl-ACP (n-C12:0ACP) => Acyl carrier protein + 1,2-didodecanoyl-sn-glycerol 3-phosphate in the cytosol. 1-tetradecanoyl-sn-glycerol 3-phosphate O-acyltransferase (n-C12:0) (EC 2.3.1.51), encoded by WP_002728771.1.
- CTP + H+ + 1,2-didodecanoyl-sn-glycerol 3-phosphate => CDP-1,2-didodecanoylglycerol + Diphosphate in the cytosol. CDP-diacylglycerol synthetase (n-C12:0) (EC 2.7.7.41), encoded by WP_002727541.1.
- CDP-1,2-didodecanoylglycerol + Glycerol 3-phosphate => CMP + H+ + Phosphatidylglycerophosphate (didodecanoyl, n-C12:0) in the cytosol. Phosphatidylglycerol synthase (n-C12:0) (EC 2.7.8.5), encoded by WP_002728671.1.
- H2O + Phosphatidylglycerophosphate (didodecanoyl, n-C12:0) => Phosphatidylglycerol (didodecanoyl, n-C12:0) + Phosphate in the cytosol. Phosphatidylglycerol phosphate phosphatase (n-C14:0) (EC 3.1.3.27), encoded by WP_002729910.1.
- CDP-1,2-didodecanoylglycerol + L-Serine => CMP + H+ + Phosphatidylserine (didodecanoyl, n-C12:0) in the cytosol. Phosphatidylserine syntase (n-C12:0) (EC 2.7.8.8), no gene assigned.
- H+ + Phosphatidylserine (didodecanoyl, n-C12:0) => CO2 + Phosphatidylethanolamine (didodecanoyl, n-C12:0) in the cytosol. Phosphatidylserine decarboxylase (n-C12:0) (EC 4.1.1.65), encoded by WP_002726389.1.
- Dodecanoly-phosphate (n-C12:0) + H2O => Dodecanoate (n-C12:0) + 2 H+ + Phosphate in the cytosol. Acylphosphatase (C12:0), encoded by WP_040567728.1.
- H+ + Myristoyl-ACP (n-C14:0ACP) + Phosphate => Acyl carrier protein + Tetradecanoyl-phosphate (n-C14:0) in the cytosol. Acyl-(acyl carrier protein):phosphate acyltransferase (C14:0), encoded by WP_002729774.1.
- Glycerol 3-phosphate + Tetradecanoyl-phosphate (n-C14:0) => 1-tetradecanoyl-sn-glycerol 3-phosphate + H+ + Phosphate in the cytosol. Acyl-phosphate:glycerol-3-phosphate acyltransferase (C14:0), encoded by WP_040566724.1.
- 1-tetradecanoyl-sn-glycerol 3-phosphate + Myristoyl-ACP (n-C14:0ACP) => Acyl carrier protein + 1,2-ditetradecanoyl-sn-glycerol 3-phosphate in the cytosol. 1-tetradecanoyl-sn-glycerol 3-phosphate O-acyltransferase (n-C14:0) (EC 2.3.1.51), encoded by WP_002728771.1.
- CTP + H+ + 1,2-ditetradecanoyl-sn-glycerol 3-phosphate => CDP-1,2-ditetradecanoylglycerol + Diphosphate in the cytosol. CDP-diacylglycerol synthetase (n-C14:0) (EC 2.7.7.41), encoded by WP_002727541.1.
- CDP-1,2-ditetradecanoylglycerol + Glycerol 3-phosphate => CMP + H+ + Phosphatidylglycerophosphate (ditetradecanoyl, n-C14:0) in the cytosol. Phosphatidylglycerol synthase (n-C14:0), encoded by WP_002728671.1.
- H2O + Phosphatidylglycerophosphate (ditetradecanoyl, n-C14:0) => Phosphatidylglycerol (ditetradecanoyl, n-C14:0) + Phosphate in the cytosol. Phosphatidylglycerol phosphate phosphatase (n-C14:0), encoded by WP_002729910.1.
- CDP-1,2-ditetradecanoylglycerol + L-Serine => CMP + H+ + Phosphatidylserine (ditetradecanoyl, n-C14:0) in the cytosol. Phosphatidylserine syntase (n-C14:0), no gene assigned.
- H+ + Phosphatidylserine (ditetradecanoyl, n-C14:0) => CO2 + Phosphatidylethanolamine (ditetradecanoyl, n-C14:0) in the cytosol. Phosphatidylserine decarboxylase (n-C14:0), encoded by WP_002726389.1.
- H2O + Tetradecanoyl-phosphate (n-C14:0) => 2 H+ + Phosphate + Tetradecanoate (n-C14:0) in the cytosol. Acylphosphatase (C14:0), encoded by WP_040567728.1.
- H+ + Phosphate + Cis-tetradec-7-enoyl-[acyl-carrier protein] (n-C14:1) => Acyl carrier protein + Tetradecanoyl-phosphate (n-C14:1) in the cytosol. Acyl-(acyl carrier protein):phosphate acyltransferase (C14:1), encoded by WP_002729774.1.
- Glycerol 3-phosphate + Tetradecanoyl-phosphate (n-C14:1) => 1-tetradec-7-enoyl-sn-glycerol 3-phosphate + H+ + Phosphate in the cytosol. Acyl-phosphate:glycerol-3-phosphate acyltransferase (C14:1), encoded by WP_040566724.1.
- 1-tetradec-7-enoyl-sn-glycerol 3-phosphate + Cis-tetradec-7-enoyl-[acyl-carrier protein] (n-C14:1) => Acyl carrier protein + 1,2-ditetradec-7-enoyl-sn-glycerol 3-phosphate in the cytosol. 1-tetradec-7-enoyl-sn-glycerol 3-phosphate O-acyltransferase (n-C14:1) (EC 2.3.1.51), encoded by WP_002728771.1.
- CTP + H+ + 1,2-ditetradec-7-enoyl-sn-glycerol 3-phosphate => CDP-1,2-ditetradec-7-enoylglycerol + Diphosphate in the cytosol. CDP-diacylglycerol synthetase (n-C14:1) (EC 2.7.7.41), encoded by WP_002727541.1.
- CDP-1,2-ditetradec-7-enoylglycerol + Glycerol 3-phosphate => CMP + H+ + Phosphatidylglycerophosphate (ditetradec-7-enoyl, n-C14:1) in the cytosol. Phosphatidylglycerol synthase (n-C14:1), encoded by WP_002728671.1.
- H2O + Phosphatidylglycerophosphate (ditetradec-7-enoyl, n-C14:1) => Phosphatidylglycerol (ditetradec-7-enoyl, n-C14:1) + Phosphate in the cytosol. Phosphatidylglycerol phosphate phosphatase (n-C14:1), encoded by WP_002729910.1.
- CDP-1,2-ditetradec-7-enoylglycerol + L-Serine => CMP + H+ + Phosphatidylserine (ditetradec-7-enoyl, n-C14:1) in the cytosol. Phosphatidylserine syntase (n-C14:1), no gene assigned.
- H+ + Phosphatidylserine (ditetradec-7-enoyl, n-C14:1) => CO2 + Phosphatidylethanolamine (ditetradec-7-enoyl, n-C14:1) in the cytosol. Phosphatidylserine decarboxylase (n-C14:1), encoded by WP_002726389.1.
- H+ + Palmitoyl-ACP (n-C16:0ACP) + Phosphate => Acyl carrier protein + Hexadecanoyl-phosphate (n-C16:0) in the cytosol. Acyl-(acyl carrier protein):phosphate acyltransferase (C16:0), encoded by WP_002729774.1.
- Glycerol 3-phosphate + Hexadecanoyl-phosphate (n-C16:0) => 1-hexadecanoyl-sn-glycerol 3-phosphate + H+ + Phosphate in the cytosol. Acyl-phosphate:glycerol-3-phosphate acyltransferase (C16:0), encoded by WP_040566724.1.
- 1-hexadecanoyl-sn-glycerol 3-phosphate + Palmitoyl-ACP (n-C16:0ACP) => Acyl carrier protein + 1,2-dihexadecanoyl-sn-glycerol 3-phosphate in the cytosol. 1-hexadecanoyl-sn-glycerol 3-phosphate O-acyltransferase (n-C16:0) (EC 2.3.1.51), encoded by WP_002728771.1.
- CTP + H+ + 1,2-dihexadecanoyl-sn-glycerol 3-phosphate => CDP-1,2-dihexadecanoylglycerol + Diphosphate in the cytosol. CDP-diacylglycerol synthetase (n-C16:0) (EC 2.7.7.41), encoded by WP_002727541.1.
- CDP-1,2-dihexadecanoylglycerol + Myo-Inositol => CMP + H+ + Phosphatidyl 1D myo inositol in the cytosol. CDPPT160, no gene assigned.
- CDP-1,2-dihexadecanoylglycerol + Glycerol 3-phosphate => CMP + H+ + Phosphatidylglycerophosphate (dihexadecanoyl, n-C16:0) in the cytosol. Phosphatidylglycerol synthase (n-C16:0) (EC 2.7.8.5), encoded by WP_002728671.1.
- H2O + Phosphatidylglycerophosphate (dihexadecanoyl, n-C16:0) => Phosphatidylglycerol (dihexadecanoyl, n-C16:0) + Phosphate in the cytosol. Phosphatidylglycerol phosphate phosphatase (n-C16:0) (EC 3.1.3.27), encoded by WP_002729910.1.
- CDP-1,2-dihexadecanoylglycerol + L-Serine => CMP + H+ + Phosphatidylserine (dihexadecanoyl, n-C16:0) in the cytosol. Phosphatidylserine syntase (n-C16:0) (EC 2.7.8.8), encoded by WP_002730292.1.
- H+ + Phosphatidylserine (dihexadecanoyl, n-C16:0) => CO2 + Phosphatidylethanolamine (dihexadecanoyl, n-C16:0) in the cytosol. Phosphatidylserine decarboxylase (n-C16:0) (EC 4.1.1.65), encoded by WP_002726387.1 or WP_002726389.1.
- H2O + Hexadecanoyl-phosphate (n-C16:0) => 2 H+ + Hexadecanoate (n-C16:0) + Phosphate in the cytosol. Acylphosphatase (C16:0), encoded by WP_040567728.1.
- H+ + Cis-hexadec-9-enoyl-[acyl-carrier protein] (n-C16:1) + Phosphate => Acyl carrier protein + Hexadecanoyl-phosphate (n-C16:1) in the cytosol. Acyl-(acyl carrier protein):phosphate acyltransferase (C16:1), encoded by WP_002729774.1.
- Glycerol 3-phosphate + Hexadecanoyl-phosphate (n-C16:1) => 1-hexadec-9-enoyl-sn-glycerol 3-phosphate + H+ + Phosphate in the cytosol. Acyl-phosphate:glycerol-3-phosphate acyltransferase (C16:1), encoded by WP_040566724.1.
- 1-hexadec-9-enoyl-sn-glycerol 3-phosphate + Cis-hexadec-9-enoyl-[acyl-carrier protein] (n-C16:1) => Acyl carrier protein + 1,2-dihexadec-9-enoyl-sn-glycerol 3-phosphate in the cytosol. 1-hexadec-7-enoyl-sn-glycerol 3-phosphate O-acyltransferase (n-C16:1) (EC 2.3.1.51), encoded by WP_002728771.1.
- CTP + H+ + 1,2-dihexadec-9-enoyl-sn-glycerol 3-phosphate => CDP-1,2-dihexadec-9-enoylglycerol + Diphosphate in the cytosol. CDP-diacylglycerol synthetase (n-C16:1) (EC 2.7.7.41), encoded by WP_002727541.1.
- CDP-1,2-dihexadec-9-enoylglycerol + Glycerol 3-phosphate => CMP + H+ + Phosphatidylglycerophosphate (dihexadec-9-enoyl, n-C16:1) in the cytosol. Phosphatidylglycerol synthase (n-C16:1) (EC 2.7.8.5), encoded by WP_002728671.1.
- H2O + Phosphatidylglycerophosphate (dihexadec-9-enoyl, n-C16:1) => Phosphatidylglycerol (dihexadec-9-enoyl, n-C16:1) + Phosphate in the cytosol. Phosphatidylglycerol phosphate phosphatase (n-C16:1) (EC 3.1.3.27), encoded by WP_002729910.1.
- CDP-1,2-dihexadec-9-enoylglycerol + L-Serine => CMP + H+ + Phosphatidylserine (dihexadec-9-enoyl, n-C16:1) in the cytosol. Phosphatidylserine syntase (n-C16:1) (EC 2.7.8.8), no gene assigned.
- H+ + Phosphatidylserine (dihexadec-9-enoyl, n-C16:1) => CO2 + Phosphatidylethanolamine (dihexadec-9enoyl, n-C16:1) in the cytosol. Phosphatidylserine decarboxylase (n-C16:1) (EC 4.1.1.65), encoded by WP_002726389.1.
- H2O + 1,2-dihexadec-9-enoyl-sn-glycerol 3-phosphate => 1,2-Diacyl-sn-glycerol (dihexadec-9-enoyl, n-C16:1) + Phosphate in the cytosol. Phosphatidate phosphatase (n-C16:1), no gene assigned.
- 1,2-Diacyl-sn-glycerol (dihexadec-9-enoyl, n-C16:1) + ATP => ADP + H+ + 1,2-dihexadec-9-enoyl-sn-glycerol 3-phosphate in the cytosol. Diacylglycerol kinase (n-C16:1), encoded by WP_002729691.1.
- H2O + Hexadecanoyl-phosphate (n-C16:1) => 2 H+ + Hexadecenoate (n-C16:1) + Phosphate in the cytosol. Acylphosphatase (C16:1), encoded by WP_040567728.1.
- H+ + Octadecanoyl-ACP (n-C18:0ACP) + Phosphate => Acyl carrier protein + Octadecanoyl-phosphate (n-C18:0) in the cytosol. Acyl-(acyl carrier protein):phosphate acyltransferase (C18:0), encoded by WP_002729774.1.
- Glycerol 3-phosphate + Octadecanoyl-phosphate (n-C18:0) => 1-octadecanoyl-sn-glycerol 3-phosphate + H+ + Phosphate in the cytosol. Acyl-phosphate:glycerol-3-phosphate acyltransferase (C18:0), encoded by WP_040566724.1.
- 1-octadecanoyl-sn-glycerol 3-phosphate + Octadecanoyl-ACP (n-C18:0ACP) => Acyl carrier protein + 1,2-dioctadecanoyl-sn-glycerol 3-phosphate in the cytosol. 1-octadecanoyl-sn-glycerol 3-phosphate O-acyltransferase (n-C18:0) (EC 2.3.1.51), encoded by WP_002728771.1.
- CTP + H+ + 1,2-dioctadecanoyl-sn-glycerol 3-phosphate => CDP-1,2-dioctadecanoylglycerol + Diphosphate in the cytosol. CDP-diacylglycerol synthetase (n-C18:0) (EC 2.7.7.41), encoded by WP_002727541.1.
- CDP-1,2-dioctadecanoylglycerol + Glycerol 3-phosphate => CMP + H+ + Phosphatidylglycerophosphate (dioctadecanoyl, n-C18:0) in the cytosol. Phosphatidylglycerol synthase (n-C18:0) (EC 2.7.8.5), encoded by WP_002728671.1.
- H2O + Phosphatidylglycerophosphate (dioctadecanoyl, n-C18:0) => Phosphatidylglycerol (dioctadecanoyl, n-C18:0) + Phosphate in the cytosol. Phosphatidylglycerol phosphate phosphatase (n-C18:0) (EC 3.1.3.27), encoded by WP_002729910.1.
- CDP-1,2-dioctadecanoylglycerol + L-Serine => CMP + H+ + Phosphatidylserine (dioctadecanoyl, n-C18:0) in the cytosol. Phosphatidylserine syntase (n-C18:0) (EC 2.7.8.8), encoded by WP_002730292.1.
- H+ + Phosphatidylserine (dioctadecanoyl, n-C18:0) => CO2 + Phosphatidylethanolamine (dioctadecanoyl, n-C18:0) in the cytosol. Phosphatidylserine decarboxylase (n-C18:0) (EC 4.1.1.65), encoded by WP_002726387.1 or WP_002726389.1.
- H2O + Octadecanoyl-phosphate (n-C18:0) => 2 H+ + Octadecanoate (n-C18:0) + Phosphate in the cytosol. Acylphosphatase (C18:0), encoded by WP_040567728.1.
- H+ + Cis-octadec-11-enoyl-[acyl-carrier protein] (n-C18:1) + Phosphate => Acyl carrier protein + Octadecanoyl-phosphate (n-C18:1) in the cytosol. Acyl-(acyl carrier protein):phosphate acyltransferase (C18:1), encoded by WP_002729774.1.
- Glycerol 3-phosphate + Octadecanoyl-phosphate (n-C18:1) => 1-octadec-11-enoyl-sn-glycerol 3-phosphate + H+ + Phosphate in the cytosol. Acyl-phosphate:glycerol-3-phosphate acyltransferase (C18:1), encoded by WP_040566724.1.
- 1-octadec-11-enoyl-sn-glycerol 3-phosphate + Cis-octadec-11-enoyl-[acyl-carrier protein] (n-C18:1) => Acyl carrier protein + 1,2-dioctadec-11-enoyl-sn-glycerol 3-phosphate in the cytosol. 1-octadec-7-enoyl-sn-glycerol 3-phosphate O-acyltransferase (n-C18:1) (EC 2.3.1.51), encoded by WP_002728771.1.
- CTP + H+ + 1,2-dioctadec-11-enoyl-sn-glycerol 3-phosphate => CDP-1,2-dioctadec-11-enoylglycerol + Diphosphate in the cytosol. CDP-diacylglycerol synthetase (n-C18:1) (EC 2.7.7.41), encoded by WP_002727541.1.
- CDP-1,2-dioctadec-11-enoylglycerol + Glycerol 3-phosphate => CMP + H+ + Phosphatidylglycerophosphate (dioctadec-11-enoyl, n-C18:1) in the cytosol. Phosphatidylglycerol synthase (n-C18:1) (EC 2.7.8.5), encoded by WP_002728671.1.
- H2O + Phosphatidylglycerophosphate (dioctadec-11-enoyl, n-C18:1) => Phosphatidylglycerol (dioctadec-11-enoyl, n-C18:1) + Phosphate in the cytosol. Phosphatidylglycerol phosphate phosphatase (n-C18:1) (EC 3.1.3.27), encoded by WP_002729910.1.
- CDP-1,2-dioctadec-11-enoylglycerol + L-Serine => CMP + H+ + Phosphatidylserine (dioctadec-11-enoyl, n-C18:1) in the cytosol. Phosphatidylserine syntase (n-C18:1) (EC 2.7.8.8), no gene assigned.
- H+ + Phosphatidylserine (dioctadec-11-enoyl, n-C18:1) => CO2 + Phosphatidylethanolamine (dioctadec-11-enoyl, n-C18:1) in the cytosol. Phosphatidylserine decarboxylase (n-C18:1) (EC 4.1.1.65), encoded by WP_002726389.1.
- H2O + Octadecanoyl-phosphate (n-C18:1) => 2 H+ + Octadecenoate (n-C18:1) + Phosphate in the cytosol. Acylphosphatase (C18:1), encoded by WP_040567728.1.
- 1,2-Diacyl-sn-glycerol (dihexadecanoyl, n-C16:0) + ATP => ADP + H+ + 1,2-dihexadecanoyl-sn-glycerol 3-phosphate in the cytosol. Diacylglycerol kinase (n-C16:0) (EC 2.7.1.107), encoded by WP_002729691.1.
- 1,2-Diacyl-sn-glycerol (dioctadecanoyl, n-C18:0) + ATP => ADP + H+ + 1,2-dioctadecanoyl-sn-glycerol 3-phosphate in the cytosol. Diacylglycerol kinase (n-C18:0), encoded by WP_002729691.1.
- Glycerophosphoglycerol + H2O => Glycerol + Glycerol 3-phosphate + H+ in the cytosol. Glycerophosphodiester phosphodiesterase (Glycerophosphoglycerol) (EC 3.1.4.46), encoded by WP_002728864.1.
- Glycerol 3-phosphate + NAD+ <=> Dihydroxyacetone phosphate + H+ + NADH in the cytosol. Glycerol-3-phosphate dehydrogenase (NAD) (EC 1.1.1.94), encoded by WP_002729665.1 or WP_002730322.1.
- 2-Acyl-sn-glycero-3-phosphoethanolamine (n-C16:0) + H2O => Sn-Glycero-3-phosphoethanolamine + H+ + Hexadecanoate (n-C16:0) in the cytosol. Lysophospholipase L2 (2-acylglycerophosphoethanolamine, n-C16:0) (EC 3.1.1.5), encoded by WP_002730353.1.
- Sn-Glycero-3-phosphoethanolamine + H2O => Ethanolamine + Glycerol 3-phosphate + H+ in the cytosol. Glycerophosphodiester phosphodiesterase (Glycerophosphoethanolamine) (EC 3.1.4.46), encoded by WP_002728864.1.
- 2-Acyl-sn-glycero-3-phosphoethanolamine (n-C18:0) + H2O => Sn-Glycero-3-phosphoethanolamine + H+ + Octadecanoate (n-C18:0) in the cytosol. Lysophospholipase L2 (2-acylglycerophosphoethanolamine, n-C18:0) (EC 3.1.1.5), encoded by WP_002730353.1.
- H2O + 1,2-dioctadecanoyl-sn-glycerol 3-phosphate => 1,2-Diacyl-sn-glycerol (dioctadecanoyl, n-C18:0) + Phosphate in the periplasm. Phosphatidate phosphatase (periplasmic, n-C18:0), no gene assigned.
- H2O + Phosphatidylglycerophosphate (didodecanoyl, n-C12:0) => Phosphatidylglycerol (didodecanoyl, n-C12:0) + Phosphate in the periplasm. Phosphatidylglycerol phosphate phosphatase (periplasm, n-C14:0) (EC 3.1.3.27), encoded by WP_002729910.1.
- H2O + Phosphatidylglycerol (didodecanoyl, n-C12:0) => 1-Acyl-sn-glycero-3-phosphoglycerol (n-C12:0) + Dodecanoate (n-C12:0) + H+ in the periplasm. Phospholipase A2 (phosphatidylglycerol, n-C12:0) (periplasm), no gene assigned.
- 1-Acyl-sn-glycero-3-phosphoglycerol (n-C12:0) + H2O => Dodecanoate (n-C12:0) + Glycerophosphoglycerol + H+ in the periplasm. Lysophospholipase L1 (2-acylglycerophosphoglycerol, n-C12:0) (periplasm), encoded by WP_002730903.1.
- H2O + Phosphatidylglycerophosphate (ditetradecanoyl, n-C14:0) => Phosphatidylglycerol (ditetradecanoyl, n-C14:0) + Phosphate in the periplasm. Phosphatidylglycerol phosphate phosphatase (periplasm, n-C14:0), encoded by WP_002729910.1.
- H2O + Phosphatidylglycerol (ditetradecanoyl, n-C14:0) => 1-Acyl-sn-glycero-3-phosphoglycerol (n-C14:0) + H+ + Tetradecanoate (n-C14:0) in the periplasm. Phospholipase A2 (phosphatidylglycerol, n-C14:0) (periplasm), no gene assigned.
- 1-Acyl-sn-glycero-3-phosphoglycerol (n-C14:0) + H2O => Glycerophosphoglycerol + H+ + Tetradecanoate (n-C14:0) in the periplasm. Lysophospholipase L1 (2-acylglycerophosphoglycerol, n-C14:0) (periplasm), encoded by WP_002730903.1.
- H2O + Phosphatidylglycerophosphate (ditetradec-7-enoyl, n-C14:1) => Phosphatidylglycerol (ditetradec-7-enoyl, n-C14:1) + Phosphate in the periplasm. Phosphatidylglycerol phosphate phosphatase (periplasm, n-C14:1), encoded by WP_002729910.1.
- H2O + Phosphatidylglycerol (ditetradec-7-enoyl, n-C14:1) => 1-Acyl-sn-glycero-3-phosphoglycerol (n-C14:1) + H+ + Tetradecenoate (n-C14:1) in the periplasm. Phospholipase A2 (phosphatidylglycerol, n-C14:1) (periplasm), no gene assigned.
- 1-Acyl-sn-glycero-3-phosphoglycerol (n-C14:1) + H2O => Glycerophosphoglycerol + H+ + Tetradecenoate (n-C14:1) in the periplasm. Lysophospholipase L1 (2-acylglycerophosphoglycerol, n-C14:1) (periplasm), encoded by WP_002730903.1.
- H2O + Phosphatidylglycerophosphate (dihexadecanoyl, n-C16:0) => Phosphatidylglycerol (dihexadecanoyl, n-C16:0) + Phosphate in the periplasm. Phosphatidylglycerol phosphate phosphatase (periplasm, n-C16:0) (EC 3.1.3.27), encoded by WP_002729910.1.
- H2O + Phosphatidylglycerol (dihexadecanoyl, n-C16:0) => 1-Acyl-sn-glycero-3-phosphoglycerol (n-C16:0) + H+ + Hexadecanoate (n-C16:0) in the periplasm. Phospholipase A2 (phosphatidylglycerol, n-C16:0) (periplasm), no gene assigned.
- 1-Acyl-sn-glycero-3-phosphoglycerol (n-C16:0) + H2O => Glycerophosphoglycerol + H+ + Hexadecanoate (n-C16:0) in the periplasm. Lysophospholipase L1 (2-acylglycerophosphoglycerol, n-C16:0) (periplasm), encoded by WP_002730903.1.
- H2O + Phosphatidylglycerophosphate (dihexadec-9-enoyl, n-C16:1) => Phosphatidylglycerol (dihexadec-9-enoyl, n-C16:1) + Phosphate in the periplasm. Phosphatidylglycerol phosphate phosphatase (periplasm, n-C16:1) (EC 3.1.3.27), encoded by WP_002729910.1.
- H2O + Phosphatidylglycerol (dihexadec-9-enoyl, n-C16:1) => 1-Acyl-sn-glycero-3-phosphoglycerol (n-C16:1) + H+ + Hexadecenoate (n-C16:1) in the periplasm. Phospholipase A2 (phosphatidylglycerol, n-C16:1) (periplasm), no gene assigned.
- 1-Acyl-sn-glycero-3-phosphoglycerol (n-C16:1) + H2O => Glycerophosphoglycerol + H+ + Hexadecenoate (n-C16:1) in the periplasm. Lysophospholipase L1 (2-acylglycerophosphoglycerol, n-C16:1) (periplasm), encoded by WP_002730903.1.
- H2O + Phosphatidylglycerophosphate (dioctadecanoyl, n-C18:0) => Phosphatidylglycerol (dioctadecanoyl, n-C18:0) + Phosphate in the periplasm. Phosphatidylglycerol phosphate phosphatase (periplasm, n-C18:0) (EC 3.1.3.27), encoded by WP_002729910.1.
- H2O + Phosphatidylglycerol (dioctadecanoyl, n-C18:0) => 1-Acyl-sn-glycero-3-phosphoglycerol (n-C18:0) + H+ + Octadecanoate (n-C18:0) in the periplasm. Phospholipase A2 (phosphatidylglycerol, n-C18:0) (periplasm), no gene assigned.
- 1-Acyl-sn-glycero-3-phosphoglycerol (n-C18:0) + H2O => Glycerophosphoglycerol + H+ + Octadecanoate (n-C18:0) in the periplasm. Lysophospholipase L1 (2-acylglycerophosphoglycerol, n-C18:0) (periplasm), encoded by WP_002730903.1.
- H2O + Phosphatidylglycerophosphate (dioctadec-11-enoyl, n-C18:1) => Phosphatidylglycerol (dioctadec-11-enoyl, n-C18:1) + Phosphate in the periplasm. Phosphatidylglycerol phosphate phosphatase (periplasm, n-C18:1) (EC 3.1.3.27), encoded by WP_002729910.1.
- H2O + Phosphatidylglycerol (dioctadec-11-enoyl, n-C18:1) => 1-Acyl-sn-glycero-3-phosphoglycerol (n-C18:1) + H+ + Octadecenoate (n-C18:1) in the periplasm. Phospholipase A2 (phosphatidylglycerol, n-C18:1) (periplasm), no gene assigned.
- 1-Acyl-sn-glycero-3-phosphoglycerol (n-C18:1) + H2O => Glycerophosphoglycerol + H+ + Octadecenoate (n-C18:1) in the periplasm. Lysophospholipase L1 (2-acylglycerophosphoglycerol, n-C18:1) (periplasm), encoded by WP_002730903.1.
- H2O + 1,2-didodecanoyl-sn-glycerol 3-phosphate => 1-dodecanoyl-sn-glycerol 3-phosphate + Dodecanoate (n-C12:0) + H+ in the periplasm. Phospholipase A2 (phosphatidate, n-C12:0) (periplasm) (EC 3.1.1.4), no gene assigned.
- 1-dodecanoyl-sn-glycerol 3-phosphate + H2O => Dodecanoate (n-C12:0) + Glycerol 3-phosphate + H+ in the periplasm. Lysophospholipase L1 (2-acylglycerophosphotidate, n-C12:0) (periplasm) (EC 3.1.1.5), encoded by WP_002730903.1.
- H2O + 1,2-ditetradecanoyl-sn-glycerol 3-phosphate => 1-tetradecanoyl-sn-glycerol 3-phosphate + H+ + Tetradecanoate (n-C14:0) in the periplasm. Phospholipase A2 (phosphatidate, n-C14:0) (periplasm) (EC 3.1.1.4), no gene assigned.
- 1-tetradecanoyl-sn-glycerol 3-phosphate + H2O => Glycerol 3-phosphate + H+ + Tetradecanoate (n-C14:0) in the periplasm. Lysophospholipase L1 (2-acylglycerophosphotidate, n-C14:0) (periplasm) (EC 3.1.1.5), encoded by WP_002730903.1.
- H2O + 1,2-ditetradec-7-enoyl-sn-glycerol 3-phosphate => 1-tetradec-7-enoyl-sn-glycerol 3-phosphate + H+ + Tetradecenoate (n-C14:1) in the periplasm. Phospholipase A2 (phosphatidate, n-C14:1) (periplasm) (EC 3.1.1.4), no gene assigned.
- 1-tetradec-7-enoyl-sn-glycerol 3-phosphate + H2O => Glycerol 3-phosphate + H+ + Tetradecenoate (n-C14:1) in the periplasm. Lysophospholipase L1 (2-acylglycerophosphotidate, n-C14:1) (periplasm) (EC 3.1.1.5), encoded by WP_002730903.1.
- H2O + 1,2-dihexadecanoyl-sn-glycerol 3-phosphate => 1-hexadecanoyl-sn-glycerol 3-phosphate + H+ + Hexadecanoate (n-C16:0) in the periplasm. Phospholipase A2 (phosphatidate, n-C16:0) (periplasm) (EC 3.1.1.4), no gene assigned.
- 1-hexadecanoyl-sn-glycerol 3-phosphate + H2O => Glycerol 3-phosphate + H+ + Hexadecanoate (n-C16:0) in the periplasm. Lysophospholipase L1 (2-acylglycerophosphotidate, n-C16:0) (periplasm) (EC 3.1.1.5), encoded by WP_002730903.1.
- H2O + 1,2-dihexadec-9-enoyl-sn-glycerol 3-phosphate => 1-hexadec-9-enoyl-sn-glycerol 3-phosphate + H+ + Hexadecenoate (n-C16:1) in the periplasm. Phospholipase A2 (phosphatidate, n-C16:1) (periplasm), no gene assigned.
- 1-hexadec-9-enoyl-sn-glycerol 3-phosphate + H2O => Glycerol 3-phosphate + H+ + Hexadecenoate (n-C16:1) in the periplasm. Lysophospholipase L1 (2-acylglycerophosphotidate, n-C16:1) (periplasm), encoded by WP_002730903.1.
- H2O + 1,2-dioctadecanoyl-sn-glycerol 3-phosphate => 1-octadecanoyl-sn-glycerol 3-phosphate + H+ + Octadecanoate (n-C18:0) in the periplasm. Phospholipase A2 (phosphatidate, n-C18:0) (periplasm) (EC 3.1.1.4), no gene assigned.
- 1-octadecanoyl-sn-glycerol 3-phosphate + H2O => Glycerol 3-phosphate + H+ + Octadecanoate (n-C18:0) in the periplasm. Lysophospholipase L1 (2-acylglycerophosphotidate, n-C18:0) (periplasm) (EC 3.1.1.5), encoded by WP_002730903.1.
- H2O + 1,2-dioctadec-11-enoyl-sn-glycerol 3-phosphate => 1-octadec-11-enoyl-sn-glycerol 3-phosphate + H+ + Octadecenoate (n-C18:1) in the periplasm. Phospholipase A2 (phosphatidate, n-C18:1) (periplasm), no gene assigned.
- 1-octadec-11-enoyl-sn-glycerol 3-phosphate + H2O => Glycerol 3-phosphate + H+ + Octadecenoate (n-C18:1) in the periplasm. Lysophospholipase L1 (2-acylglycerophosphotidate, n-C18:1) (periplasm), encoded by WP_002730903.1.
- H2O + Phosphatidylethanolamine (didodecanoyl, n-C12:0) => 1-Acyl-sn-glycero-3-phosphoethanolamine (n-C12:0) + Dodecanoate (n-C12:0) + H+ in the periplasm. Phospholipase A2 (phosphatidylethanolamine, n-C12:0) (periplasm), no gene assigned.
- 1-Acyl-sn-glycero-3-phosphoethanolamine (n-C12:0) + H2O => Dodecanoate (n-C12:0) + Sn-Glycero-3-phosphoethanolamine + H+ in the periplasm. Lysophospholipase L1 (2-acylglycerophosphoethanolamine, n-C12:0) (periplasm), encoded by WP_002730903.1.
- H2O + Phosphatidylethanolamine (ditetradecanoyl, n-C14:0) => 1-Acyl-sn-glycero-3-phosphoethanolamine (n-C14:0) + H+ + Tetradecanoate (n-C14:0) in the periplasm. Phospholipase A2 (phosphatidylethanolamine, n-C14:0) (periplasm), no gene assigned.
- 1-Acyl-sn-glycero-3-phosphoethanolamine (n-C14:0) + H2O => Sn-Glycero-3-phosphoethanolamine + H+ + Tetradecanoate (n-C14:0) in the periplasm. Lysophospholipase L1 (2-acylglycerophosphoethanolamine, n-C14:0) (periplasm), encoded by WP_002730903.1.
- H2O + Phosphatidylethanolamine (ditetradec-7-enoyl, n-C14:1) => 1-Acyl-sn-glycero-3-phosphoethanolamine (n-C14:1) + H+ + Tetradecenoate (n-C14:1) in the periplasm. Phospholipase A2 (phosphatidylethanolamine, n-C14:1) (periplasm), no gene assigned.
- 1-Acyl-sn-glycero-3-phosphoethanolamine (n-C14:1) + H2O => Sn-Glycero-3-phosphoethanolamine + H+ + Tetradecenoate (n-C14:1) in the periplasm. Lysophospholipase L1 (2-acylglycerophosphoethanolamine, n-C14:1) (periplasm), encoded by WP_002730903.1.
- H2O + Phosphatidylethanolamine (dihexadecanoyl, n-C16:0) => 1-Acyl-sn-glycero-3-phosphoethanolamine (n-C16:0) + H+ + Hexadecanoate (n-C16:0) in the periplasm. Phospholipase A2 (phosphatidylethanolamine, n-C16:0) (periplasm), no gene assigned.
- 1-Acyl-sn-glycero-3-phosphoethanolamine (n-C16:0) + H2O => Sn-Glycero-3-phosphoethanolamine + H+ + Hexadecanoate (n-C16:0) in the periplasm. Lysophospholipase L1 (2-acylglycerophosphoethanolamine, n-C16:0) (periplasm), encoded by WP_002730903.1.
- H2O + Phosphatidylethanolamine (dihexadec-9enoyl, n-C16:1) => 1-Acyl-sn-glycero-3-phosphoethanolamine (n-C16:1) + H+ + Hexadecenoate (n-C16:1) in the periplasm. Phospholipase A2 (phosphatidylethanolamine, n-C16:1) (periplasm), no gene assigned.
- 1-Acyl-sn-glycero-3-phosphoethanolamine (n-C16:1) + H2O => Sn-Glycero-3-phosphoethanolamine + H+ + Hexadecenoate (n-C16:1) in the periplasm. Lysophospholipase L1 (2-acylglycerophosphoethanolamine, n-C16:1) (periplasm), encoded by WP_002730903.1.
- H2O + Phosphatidylethanolamine (dioctadecanoyl, n-C18:0) => 1-Acyl-sn-glycero-3-phosphoethanolamine (n-C18:0) + H+ + Octadecanoate (n-C18:0) in the periplasm. Phospholipase A2 (phosphatidylethanolamine, n-C18:0) (periplasm), no gene assigned.
- 1-Acyl-sn-glycero-3-phosphoethanolamine (n-C18:0) + H2O => Sn-Glycero-3-phosphoethanolamine + H+ + Octadecanoate (n-C18:0) in the periplasm. Lysophospholipase L1 (2-acylglycerophosphoethanolamine, n-C18:0) (periplasm), encoded by WP_002730903.1.
- H2O + Phosphatidylethanolamine (dioctadec-11-enoyl, n-C18:1) => 1-Acyl-sn-glycero-3-phosphoethanolamine (n-C18:1) + H+ + Octadecenoate (n-C18:1) in the periplasm. Phospholipase A2 (phosphatidylethanolamine, n-C18:1) (periplasm), no gene assigned.
- 1-Acyl-sn-glycero-3-phosphoethanolamine (n-C18:1) + H2O => Sn-Glycero-3-phosphoethanolamine + H+ + Octadecenoate (n-C18:1) in the periplasm. Lysophospholipase L1 (2-acylglycerophosphoethanolamine, n-C18:1) (periplasm), encoded by WP_002730903.1.